Acetyl-CoA biosynthesis in Falsiruegeria litorea R37

Class: Metabolic intermediate biosynthesis. Proteins placed by automatic annotation (unreviewed entries).

Sub-pathway: acetyl-CoA from acetate
Step 1 of 2: acetate kinase (EC 2.7.2.1). Genes: ackA (TRL7639_00759, A0A1Y5RRS2)
  acetate + ATP = acetyl phosphate + ADP [RHEA:11352]
